Organism: Streptococcus pasteurianus ATCC 43144. Proteins placed by automatic annotation (unreviewed entries).

Sub-pathway: L-asparagine from L-aspartate (ammonia route)
Step 1 of 1: aspartate--ammonia ligase (EC 6.3.1.1). Genes: asnA (SGPB_0435, F5X565)
  L-aspartate + NH4(+) + ATP = L-asparagine + AMP + diphosphate + H(+) [RHEA:11372]

Pathway: L-asparagine biosynthesis (amino-acid biosynthesis) in Streptococcus pasteurianus ATCC 43144.
